Organism: Cytospora chrysosperma. Proteins placed by automatic annotation (unreviewed entries).

Sub-pathway: L-alanine and anthranilate from L-kynurenine
Step 1 of 1: kynureninase (EC 3.7.1.3). Genes: BNA5 (VSDG_08368, A0A423VGE0)
  3-hydroxy-L-kynurenine + H2O = 3-hydroxyanthranilate + L-alanine + H(+) [RHEA:25143]
  L-kynurenine + H2O = anthranilate + L-alanine + H(+) [RHEA:16813]

Pathway: L-kynurenine degradation (amino-acid degradation) in Cytospora chrysosperma.
